Organism: Cannabis sativa subsp. indica

Inferred computationally, by protein orthology, from the curated rice pathway; names of forms and residue numbers follow that pathway's proteins.

Steps, following the curated links (steps without a link are placed after those that make their inputs):

(1) Phenylalanine ammonia-lyase
Reaction: L-Phe → NH3 + trans-cinnamate
Compartment: cytosol
Enzyme or catalyst: Homologues of phenylalanine ammonia-lyase (LOC_OS04G43760.1), phenylalanine ammonia-lyase activity (EC 4.3.1.24)
Where:
  L-Phe = L-phenylalanine zwitterion
  trans-cinnamate = trans-cinnamic acid
  Homologues of phenylalanine ammonia-lyase (LOC_OS04G43760.1) = any of PK11908.1, PK15823.1, PK10792.1, PK29072.1
Follows, from another pathway: aromatic amino acid transferase
Followed by: step 2

(2) Trans-cinnamate 4-monooxygenase
Reaction: trans-cinnamate + O2 + NADPH + H+ → H2O + NADP+ + 4-coumarate
Compartment: cytosol
Enzyme or catalyst: PK08625.1, trans-cinnamate 4-monooxygenase activity (EC 1.14.14.91)
Where:
  4-coumarate = trans-4-coumaric acid

(3) ferulate+coenzyme A+ATP->feruloyl-CoA+AMP+diphosphate
Reaction: ATP + CoA-SH + ferulate → AMP + PPi + feruloyl-CoA
Compartment: cytosol
Enzyme or catalyst: Homologues of 4 coumarate-CoA ligase like 2 (LOC_OS02G46970.1), CoA-ligase activity
Where:
  CoA-SH = coenzyme A(4-)
  ferulate = trans-ferulic acid
  feruloyl-CoA = trans-feruloyl-CoA
  Homologues of 4 coumarate-CoA ligase like 2 (LOC_OS02G46970.1) = any of PK10505.1, PK13955.1, PK09821.1

(4) caffeate+coenzyme A+ATP->caffeoyl-CoA+AMP+diphosphate
Reaction: ATP + CoA-SH + caffeate → AMP + PPi + caffeoyl-CoA
Compartment: cytosol
Enzyme or catalyst: Homologues of 4 coumarate-CoA ligase like 2 (LOC_OS02G46970.1), CoA-ligase activity
Where:
  caffeate = cis-caffeic acid

Participating genes (8): PK08625.1, PK09821.1, PK10505.1, PK10792.1, PK11908.1, PK13955.1, PK15823.1, PK29072.1

These steps make up the pathway: Suberin biosynthesis
Plant Reactome R-CSK-1119418; GO: suberin biosynthetic process (GO:0010345)

Part of: Secondary metabolism